A KEGG organism pathway
Organism: Vibrio tubiashii (Prokaryotes > Bacteria > other Gammaproteobacteria > Vibrio)
Projected from a reference pathway through KEGG orthologs, so not all of it need apply to this organism.

## Reactions
Cyclohexane-1-carboxylate => trans-4-Hydroxycyclohexanecarboxylate. Cyclohexane-1-carboxylate + 2 Reduced ferredoxin + Oxygen + 2 H+ <=> trans-4-Hydroxycyclohexanecarboxylate + 2 Oxidized ferredoxin + H2O (R13327, EC 1.14.15.40). Catalysed by ferredoxin, 2Fe-2S: IX91_02955.
3-Oxoadipyl-CoA => Succinyl-CoA + Acetyl-CoA. Succinyl-CoA + Acetyl-CoA <=> CoA + 3-Oxoadipyl-CoA (R00829, EC 2.3.1.16). Catalysed by acetyl-CoA acyltransferase: IX91_04820, fadA (IX91_15330).
2-Carboxy-2,5-dihydro-5-oxofuran-2-acetate <=> 2-Oxo-2,3-dihydrofuran-5-acetate. 2-Carboxy-2,5-dihydro-5-oxofuran-2-acetate <=> 2-Oxo-2,3-dihydrofuran-5-acetate + CO2 (R03470, EC 4.1.1.44). Catalysed by 4-carboxymuconolactone decarboxylase: IX91_06595.
3-Hydroxypimeloyl-CoA => 3-Oxopimeloyl-CoA. 3-Hydroxypimeloyl-CoA + NAD+ <=> 3-Oxopimeloyl-CoA + NADH + H+ (R05305, EC 1.1.1.35). Catalysed by 3-hydroxyacyl-CoA dehydrogenase / enoyl-CoA hydratase / 3-hydroxybutyryl-CoA epimerase: fadJ (IX91_04825); 3-hydroxyacyl-CoA dehydrogenase / enoyl-CoA hydratase / 3-hydroxybutyryl-CoA epimerase / enoyl-CoA isomerase: fadB (IX91_15325).
3-Oxopimeloyl-CoA => Glutaryl-CoA. 3-Oxopimeloyl-CoA + CoA <=> Glutaryl-CoA + Acetyl-CoA (R05586, EC 2.3.1.16). Catalysed by acetyl-CoA acyltransferase: IX91_04820, fadA.
Crotonoyl-CoA => (S)-3-Hydroxybutanoyl-CoA. (S)-3-Hydroxybutanoyl-CoA <=> Crotonoyl-CoA + H2O (R03026, EC 4.2.1.17). Catalysed by 3-hydroxyacyl-CoA dehydrogenase / enoyl-CoA hydratase / 3-hydroxybutyryl-CoA epimerase: fadJ; 3-hydroxyacyl-CoA dehydrogenase / enoyl-CoA hydratase / 3-hydroxybutyryl-CoA epimerase / enoyl-CoA isomerase: fadB.
Acetoacetyl-CoA => Acetyl-CoA. 2 Acetyl-CoA <=> CoA + Acetoacetyl-CoA (R00238, EC 2.3.1.16, 2.3.1.9). Catalysed by acetyl-CoA C-acetyltransferase: IX91_17095, IX91_20220, IX91_20835; acetyl-CoA acyltransferase: IX91_04820, fadA.
Glutaconyl-1-CoA => Crotonoyl-CoA. Glutaconyl-1-CoA <=> Crotonoyl-CoA + CO2 (R03028, EC 1.3.8.6, 7.2.4.5). Catalysed by carboxybiotin decarboxylase: IX91_13140.

## Compounds on the reference map, across all species
Pyruvate; Acetyl-CoA; Oxaloacetate; Acetaldehyde; Catechol; Succinyl-CoA; Phenol; 4-Hydroxybenzoate; Benzoate; 2,3-Dihydroxybenzoate; 3,4-Dihydroxybenzoate; Acetoacetyl-CoA; Benzoyl-CoA; Glutaryl-CoA; Hydroquinone; 3-Hydroxybenzoate; 2-Hydroxy-2,4-pentadienoate; 2,5-Dihydroxybenzoate; 2-Hydroxymuconate semialdehyde; 3-Oxoadipate; Crotonoyl-CoA; Pimeloyl-CoA; (S)-3-Hydroxybutanoyl-CoA; 3-Carboxy-cis,cis-muconate; 2-Carboxy-2,5-dihydro-5-oxofuran-2-acetate; Benzene; Resorcinol; 2-Maleylacetate; 3-Oxoadipyl-CoA; Glutaconyl-1-CoA; cis,cis-Muconate; 2-Hydroxymuconate; 4-Methoxybenzoate; Benzene-1,2,4-triol; 4-Hydroxybenzoyl-CoA; gamma-Oxalocrotonate; 2-Oxo-2,3-dihydrofuran-5-acetate; 4-Hydroxy-2-oxopentanoate; 2-Pyrone-4,6-dicarboxylate; 3-Hydroxy-cis,cis-muconate; 4-Oxocyclohexanecarboxylate; cis-1,2-Dihydrobenzene-1,2-diol; 4-Carboxy-4-hydroxy-2-oxoadipate; (1E,3E)-4-Hydroxybuta-1,3-diene-1,2,4-tricarboxylate; trans-4-Hydroxycyclohexanecarboxylate; (1E)-4-Oxobut-1-ene-1,2,4-tricarboxylate; 3-Carboxy-2-hydroxymuconate semialdehyde; 4-Carboxy-2-hydroxymuconate semialdehyde; 3-Carboxy-2,5-dihydro-5-oxofuran-2-acetate; 2-Hydroxy-2-hydropyrone-4,6-dicarboxylate; Parapyruvate; 4-Methylene-2-oxoglutarate; (1R,6S)-1,6-Dihydroxycyclohexa-2,4-diene-1-carboxylate; Cyclohexa-1,5-diene-1-carbonyl-CoA; 2-Aminobenzenesulfonate; 3-Sulfocatechol; 3-Hydroxypimeloyl-CoA; 3-Oxopimeloyl-CoA; 6-Carboxyhex-2-enoyl-CoA; 6-Hydroxycyclohex-1-ene-1-carbonyl-CoA; Cyclohexa-2,5-diene-1-carbonyl-CoA; Cyclohexa-1,4-diene-1-carbonyl-CoA; Cyclohex-1-ene-1-carbonyl-CoA; 2-Hydroxycyclohexane-1-carbonyl-CoA; 2-Oxocyclohexane-1-carbonyl-CoA; 6-Oxocyclohex-1-ene-1-carbonyl-CoA; Cyclohexane-1-carboxylate; Cyclohexane-1-carbonyl-CoA; 5-Carboxy-2-pentenoyl-CoA; (S)-5-Oxo-2,5-dihydrofuran-2-acetate; 3,4-Didehydroadipyl-CoA; 3,4-Didehydroadipyl-CoA semialdehyde; 2,3-Epoxy-2,3-dihydrobenzoyl-CoA; 2,6-Dihydroxybenzoate; cis-4-Hydroxycyclohexane-1-carboxylate; 4-Oxocyclohex-2-ene-1-carboxylate; 4-Oxocyclohex-2,5-dienecarboxylate

This pathway is Benzoate degradation - Vibrio tubiashii.
KEGG pathway vtu00362
Class: Metabolism > Xenobiotics biodegradation and metabolism

## Related pathways
Glycolysis / Gluconeogenesis; Citrate cycle (TCA cycle); Tyrosine metabolism; Phenylalanine metabolism; Aminobenzoate degradation; Folate biosynthesis
